Organism: Pseudomonas fluorescens SBW25
Source: PFLU216595Cyc 22.5 (computationally predicted pathway/genome database)

Steps:
1. L-threonine <=> (2Z)-2-aminobut-2-enoate + H2O + H+
   enzyme: threonine ammonia-lyase, biosynthetic, encoded by ilvA (PFLU_RS13355)
   enzyme: PLP-dependent threonine dehydratase, encoded by ilvA (PFLU_RS28665)
   enzyme: serine/threonine dehydratase, encoded by PFLU_RS13595
2. (2Z)-2-aminobut-2-enoate => 2-iminobutanoate (spontaneous)
   part of the overall reaction H2O + 1-aminocyclopropane-1-carboxylate => ammonium + 2-oxobutanoate
   enzyme: 1-aminocyclopropane-1-carboxylate deaminase, encoded by PFLU_RS19090
3. 2-iminobutanoate + H2O + H+ => 2-oxobutanoate + ammonium (EC 3.5.99; spontaneous)
   part of the overall reaction H2O + 1-aminocyclopropane-1-carboxylate => ammonium + 2-oxobutanoate
   enzyme: 1-aminocyclopropane-1-carboxylate deaminase, encoded by PFLU_RS19090
   follows step 1
4. H+ + pyruvate + 2-oxobutanoate => (S)-2-aceto-2-hydroxybutanoate + CO2 (EC 2.2.1.6)
   enzyme: acetolactate synthase small subunit, encoded by PFLU_RS25645
   enzyme: acetolactate synthase 3 large subunit, encoded by ilvB (PFLU_RS25650)
   enzyme: acetolactate synthase large subunit, encoded by PFLU_RS15060
   follows step 1
5. H+ + (S)-2-aceto-2-hydroxybutanoate + NADPH => (R)-2,3-dihydroxy-3-methylpentanoate + NADP+ (EC 1.1.1.86)
   enzyme: ketol-acid reductoisomerase, encoded by PFLU_RS25640
6. (R)-2,3-dihydroxy-3-methylpentanoate => (S)-3-methyl-2-oxopentanoate + H2O (EC 4.2.1.9)
   enzyme: dihydroxy-acid dehydratase, encoded by PFLU_RS28535
7. L-glutamate + (S)-3-methyl-2-oxopentanoate <=> L-isoleucine + 2-oxoglutarate (EC 2.6.1.42)
   enzyme: branched chain amino acid aminotransferase, encoded by PFLU_RS19375

Genes (9): ilvA, PFLU_RS13595, PFLU_RS19090, PFLU_RS25645, ilvB, PFLU_RS15060, PFLU_RS25640, PFLU_RS28535, PFLU_RS19375

This is the pathway L-isoleucine biosynthesis I (from threonine)

Identifier: ILEUSYN-PWY
Pathway class: L-isoleucine Biosynthesis
Part of: superpathway of branched chain amino acid biosynthesis; superpathway of L-isoleucine biosynthesis I
Linked pathways: L-threonine -> L-threonine biosynthesis
Evidence: computational
